Nucleotide Salvage Pathway in Acidovorax valerianellae DSM 16619
Subsystem of EMBL GEMs Acidovorax valerianellae DSM 16619, a genome-scale metabolic model of Acidovorax valerianellae DSM 16619. It holds 86 reactions and 64 genes.
The model file names no subsystems; reactions are grouped by the subsystem or pathway that their identifiers have in BiGG, VMH, KEGG or MetaCyc, so a group may be only a fragment of its pathway.

1. 2',3'-cyclic-nucleotide phosphodiesterase (UMP) (periplasm), EC 3.1.4.16
   2',3'-Cyclic UMP + H2O → 3'-UMP + H+  (periplasm)
   Genes: WP_092741432.1

2. 3'-nucleotidase (UMP) (periplasm), EC 3.1.3.6
   3'-UMP + H2O → Phosphate + Uridine  (periplasm)
   Genes: WP_092741432.1

3. 2',3'-cyclic-nucleotide phosphodiesterase (CMP) (periplasm), EC 3.1.4.16
   2',3'-Cyclic CMP + H2O → 3'-cmp + H+  (periplasm)
   Genes: WP_092741432.1

4. 3'-nucleotidase (CMP) (periplasm), EC 3.1.3.6
   3'-cmp + H2O → Cytidine + Phosphate  (periplasm)
   Genes: WP_092741432.1

5. 2',3'-cyclic-nucleotide phosphodiesterase (AMP) (periplasm), EC 3.1.4.16
   2',3'-Cyclic AMP + H2O → 3'-AMP + H+  (periplasm)
   Genes: WP_092741432.1

6. 3'-nucleotidase (AMP) (periplasm), EC 3.1.3.6
   3'-AMP + H2O → Adenosine + Phosphate  (periplasm)
   Genes: WP_092741432.1

7. 2',3'-cyclic-nucleotide phosphodiesterase (GMP) (periplasm), EC 3.1.4.16
   2',3'-Cyclic GMP + H2O → 3'-GMP + H+  (periplasm)
   Genes: WP_092741432.1

8. 3'-nucleotidase (GMP) (periplasm), EC 3.1.3.6
   3'-GMP + H2O → Guanosine + Phosphate  (periplasm)
   Genes: WP_092741432.1

9. Adenylate kinase, EC 2.7.4.3
   AMP + ATP ⇌ 2 ADP  (cytosol)
   Genes: WP_092739339.1

10. Adentylate kinase (GTP), EC 2.7.4.4
   AMP + GTP ⇌ ADP + GDP  (cytosol)
   Genes: WP_092739339.1

11. Adenylate cyclase, EC 4.6.1.1
   ATP → CAMP + Diphosphate  (cytosol)
   Genes: WP_092742674.1 or WP_092743059.1 or WP_092743089.1 or WP_092743772.1

12. 3',5'-cyclic-nucleotide phosphodiesterase, EC 3.1.4.53
   CAMP + H2O → AMP + H+  (cytosol)
   Genes: WP_092740920.1 or WP_092744444.1

13. ADPribose diphosphatase, EC 3.6.1.13
   ADPribose + H2O → AMP + 2 H+ + Alpha-D-Ribose 5-phosphate  (cytosol)
   Genes: WP_092743323.1

14. AMP nucleosidase, EC 3.2.2.4
   AMP + H2O → Adenine + Alpha-D-Ribose 5-phosphate  (cytosol)
   Genes: WP_092741920.1

15. Adenine phosphoribosyltransferase, EC 2.4.2.8
   Adenine + 5-Phospho-alpha-D-ribose 1-diphosphate → AMP + Diphosphate  (cytosol)
   Genes: WP_092742468.1

16. Ap4A synthetase, EC 2.7.7
   2 ATP + H+ → P1,P4-Bis(5'-adenosyl) tetraphosphate + Diphosphate  (cytosol)
   Genes: WP_092744102.1

17. Ap4A hydrolase, EC 3.6.1.41
   P1,P4-Bis(5'-adenosyl) tetraphosphate + H2O → 2 ADP + 2 H+  (cytosol)
   Genes: WP_092741957.1

18. ATP amine hydrolysis (spontaneous), EC 3.5.4.18
   ATP + H+ + H2O → ITP + Ammonium  (cytosol)
   Genes: none (spontaneous)

19. Adentylate kinase (ITP)
   AMP + ITP ⇌ ADP + IDP  (cytosol)
   Genes: WP_092739339.1

20. Nucleoside-triphosphatase (ITP), EC 3.6.1.5
   H2O + ITP → H+ + IDP + Phosphate  (cytosol)
   Genes: WP_092740827.1

21. Nucleoside triphosphate pyrophosphorylase (itp), EC 3.6.1.8
   H2O + ITP → H+ + IMP + Diphosphate  (cytosol)
   Genes: WP_092741145.1

22. 5'-nucleotidase (IMP), EC 3.1.3.5
   H2O + IMP → Inosine + Phosphate  (cytosol)
   Genes: WP_092744292.1

23. Inosine hydrolase, EC 3.2.2.8
   H2O + Inosine → Hypoxanthine + D-Ribose  (cytosol)

24. Hypoxanthine dehydrogenase, EC 1.17.1.4
   H2O + Hypoxanthine + NAD+ → H+ + NADH + Xanthine  (cytosol)
   Genes: WP_092742312.1 or WP_092742971.1 or (WP_092744202.1 and WP_092744203.1)

25. Xanthine dehydrogenase, EC 1.17.1.4
   H2O + NAD+ + Xanthine → H+ + NADH + Urate  (cytosol)
   Genes: WP_092742312.1 or WP_092742971.1 or (WP_092744202.1 and WP_092744203.1)

26. Xanthine phosphoribosyltransferase, EC 2.4.2.8
   5-Phospho-alpha-D-ribose 1-diphosphate + Xanthine → Diphosphate + Xanthosine 5'-phosphate  (cytosol)
   Genes: WP_092744274.1

27. 5'-nucleotidase (XMP), EC 3.1.3.5
   H2O + Xanthosine 5'-phosphate → Phosphate + Xanthosine  (cytosol)
   Genes: WP_092741432.1 or WP_092744292.1

28. Hypoxanthine phosphoribosyltransferase (Hypoxanthine), EC 2.4.2.8
   Hypoxanthine + 5-Phospho-alpha-D-ribose 1-diphosphate → IMP + Diphosphate  (cytosol)
   Genes: WP_092744274.1

29. Purine-nucleoside phosphorylase (Deoxyinosine), EC 2.4.2.4
   Deoxyinosine + Phosphate ⇌ 2-Deoxy-D-ribose 1-phosphate + Hypoxanthine  (cytosol)

30. Thymidine phosphorylase, EC 2.4.2.4
   Phosphate + Thymidine ⇌ 2-Deoxy-D-ribose 1-phosphate + Thymine  (cytosol)

31. Cytosine deaminase, EC 3.5.4.1
   Cytosine + H+ + H2O → Ammonium + Uracil  (cytosol)
   Genes: WP_092743776.1 or WP_092745067.1

32. Uracil phosphoribosyltransferase, EC 2.4.2.9
   5-Phospho-alpha-D-ribose 1-diphosphate + Uracil → Diphosphate + UMP  (cytosol)
   Genes: WP_092741660.1 or WP_092743980.1

33. 5'-nucleotidase (UMP), EC 3.1.3.5
   H2O + UMP → Phosphate + Uridine  (cytosol)
   Genes: WP_092739814.1 or WP_092741432.1 or WP_092744292.1

34. UMP kinase, EC 2.7.4.4
   ATP + UMP ⇌ ADP + UDP  (cytosol)
   Genes: WP_092744668.1

35. Diguanylate cyclase
   2 GTP → 2 Diphosphate + Cyclic diguanosine monophosphate  (cytosol)
   Genes: WP_092739544.1 or WP_092740518.1 or WP_092740819.1 or WP_092740878.1 or WP_092740942.1 or WP_092741198.1 or WP_092741746.1 or WP_092742043.1 or WP_092742269.1 or WP_092742344.1 or WP_092743032.1 or WP_092743496.1 or WP_092743680.1 or WP_092744103.1 or WP_092744866.1 or WP_092745820.1

36. GTP amine hydrolysis (spontaneous)
   GTP + H+ + H2O → Ammonium + XTP  (cytosol)
   Genes: none (spontaneous)

37. Nucleoside triphosphate pyrophosphorylase (xtp), EC 3.6.1.66
   H2O + XTP → H+ + Diphosphate + Xanthosine 5'-phosphate  (cytosol)
   Genes: WP_092741145.1

38. Guanylate cyclase, EC 4.6.1.2
   GTP → 3',5'-Cyclic GMP + Diphosphate  (cytosol)
   Genes: WP_092743059.1

39. 3',5'-cyclic-nucleotide phosphodiesterase, EC 3.1.4.35
   3',5'-Cyclic GMP + H2O → GMP + H+  (cytosol)
   Genes: WP_092740920.1

40. Guanylate kinase (GMP:ATP), EC 2.7.4.8
   ATP + GMP ⇌ ADP + GDP  (cytosol)
   Genes: WP_092741153.1

41. 5'-nucleotidase (GMP), EC 3.1.3.5
   GMP + H2O → Guanosine + Phosphate  (cytosol)
   Genes: WP_092741432.1 or WP_092744292.1

42. Guanine deaminase, EC 3.5.4.3
   Guanine + H+ + H2O → Ammonium + Xanthine  (cytosol)
   Genes: WP_092741212.1 or WP_092743133.1

43. Guanine phosphoribosyltransferase, EC 2.4.2.8
   Guanine + 5-Phospho-alpha-D-ribose 1-diphosphate → GMP + Diphosphate  (cytosol)
   Genes: WP_092744274.1

44. Linear diguanylate phosphodiesterase
   H2O + 5-Phosphoguanylyl(3->5)guanosine → 2 GMP + H+  (cytosol)

45. Nucleoside-diphosphate kinase (ATP:GDP), EC 2.7.4.6
   ATP + GDP ⇌ ADP + GTP  (cytosol)
   Genes: WP_092739339.1 or WP_092744288.1

46. Nucleoside-diphosphate kinase (ATP:UDP), EC 2.7.4.6
   ATP + UDP ⇌ ADP + UTP  (cytosol)
   Genes: WP_092739339.1 or WP_092744288.1

47. Nicotinate-nucleotide adenylyltransferase, EC 2.7.7.18
   ATP + H+ + Nicotinate D-ribonucleotide ⇌ Deamino-NAD+ + Diphosphate  (cytosol)
   Genes: WP_092743583.1

48. 5'-nucleotidase (dCMP), EC 3.1.3.89
   DCMP + H2O → Deoxycytidine + Phosphate  (cytosol)
   Genes: WP_092741432.1 or WP_092744292.1

49. 5'-nucleotidase (CMP), EC 3.1.3.91
   CMP + H2O → Cytidine + Phosphate  (cytosol)
   Genes: WP_092741432.1 or WP_092744292.1

50. 5'-nucleotidase (AMP), EC 3.1.3.5
   AMP + H2O → Adenosine + Phosphate  (cytosol)
   Genes: WP_092741432.1 or WP_092744292.1

51. Adenosine deaminase, EC 3.5.4.4
   Adenosine + H+ + H2O → Inosine + Ammonium  (cytosol)
   Genes: WP_092744195.1

52. Adenosine kinase, EC 2.7.1.74
   Adenosine + ATP → ADP + AMP + H+  (cytosol)
   Genes: WP_092739339.1 or WP_092741754.1

53. Nucleoside-triphosphatase (GTP), EC 3.6.5.6
   GTP + H2O → GDP + H+ + Phosphate  (cytosol)
   Genes: WP_092740827.1

54. Nucleoside triphosphate pyrophosphorylase (gtp), EC 3.6.1.8
   GTP + H2O → GMP + H+ + Diphosphate  (cytosol)
   Genes: WP_092741319.1

55. Ribonucleoside-diphosphate reductase (ADP), EC 1.17.4.1
   ADP + Reduced thioredoxin → DADP + H2O + Oxidized thioredoxin  (cytosol)
   Genes: WP_092739505.1 or WP_092744946.1 or (WP_092741750.1 and WP_092741752.1)

56. Deoxyadenylate kinase, EC 2.7.4.3
   ATP + DAMP ⇌ ADP + DADP  (cytosol)
   Genes: WP_092739339.1 or WP_092746092.1

57. Nucleoside-diphosphate kinase (ATP:dADP), EC 2.7.4.6
   ATP + DADP ⇌ ADP + DATP  (cytosol)
   Genes: WP_092739339.1 or WP_092744288.1

58. DATP amine hydrolysis (spontaneous)
   DATP + H+ + H2O → DITP + Ammonium  (cytosol)
   Genes: none (spontaneous)

59. Nucleoside triphosphate pyrophosphorylase (ditp), EC 3.6.1.66
   DITP + H2O → DIMP + H+ + Diphosphate  (cytosol)
   Genes: WP_092741145.1

60. 5'-nucleotidase (dIMP)
   DIMP + H2O → Deoxyinosine + Phosphate  (cytosol)
   Genes: WP_092744292.1

61. Nucleoside triphosphate pyrophosphorylase (datp), EC 3.6.1.19
   DATP + H2O → DAMP + H+ + Diphosphate  (cytosol)
   Genes: WP_092741241.1

62. 5'-nucleotidase (dAMP), EC 3.1.3.89
   DAMP + H2O → Deoxyadenosine + Phosphate  (cytosol)
   Genes: WP_092741432.1 or WP_092744292.1

63. Deoxyadenosine deaminase, EC 3.5.4.4
   Deoxyadenosine + H+ + H2O → Deoxyinosine + Ammonium  (cytosol)
   Genes: WP_092744195.1

64. Ribonucleoside-diphosphate reductase (GDP), EC 1.17.4.1
   GDP + Reduced thioredoxin → DGDP + H2O + Oxidized thioredoxin  (cytosol)
   Genes: WP_092739505.1 or WP_092744946.1 or (WP_092741750.1 and WP_092741752.1)

65. Deoxyguanylate kinase (dGMP:ATP), EC 2.7.4.8
   ATP + DGMP ⇌ ADP + DGDP  (cytosol)
   Genes: WP_092741153.1

66. Nucleoside-diphosphate kinase (ATP:dGDP), EC 2.7.4.6
   ATP + DGDP ⇌ ADP + DGTP  (cytosol)
   Genes: WP_092739339.1 or WP_092744288.1

67. Nucleoside triphosphate pyrophosphorylase (dgtp), EC 3.6.1.19
   DGTP + H2O → DGMP + H+ + Diphosphate  (cytosol)
   Genes: WP_092741319.1

68. 5'-nucleotidase (dGMP), EC 3.1.3.89
   DGMP + H2O → Deoxyguanosine + Phosphate  (cytosol)
   Genes: WP_092741432.1 or WP_092744292.1

69. Nucleoside triphosphate tripolyhydrolase, EC 3.1.5.1
   DGTP + H2O → Deoxyguanosine + Inorganic triphosphate  (cytosol)
   Genes: WP_092743277.1

70. Ribonucleoside-diphosphate reductase (UDP), EC 1.17.4.1
   Reduced thioredoxin + UDP → DUDP + H2O + Oxidized thioredoxin  (cytosol)
   Genes: WP_092739505.1 or WP_092744946.1 or (WP_092741750.1 and WP_092741752.1)

71. Nucleoside-diphosphate kinase (ATP:dUDP), EC 2.7.4.6
   ATP + DUDP ⇌ ADP + DUTP  (cytosol)
   Genes: WP_092739339.1 or WP_092744288.1

72. DUTP diphosphatase, EC 3.6.1.23
   DUTP + H2O → DUMP + H+ + Diphosphate  (cytosol)
   Genes: WP_092744370.1

73. 5'-nucleotidase (dUMP), EC 3.1.3.89
   DUMP + H2O → Deoxyuridine + Phosphate  (cytosol)
   Genes: WP_092739814.1 or WP_092741432.1 or WP_092744292.1

74. Deoxyuridine kinase (ATP:Deoxyuridine), EC 2.7.1.21
   ATP + Deoxyuridine → ADP + DUMP + H+  (cytosol)

75. Thymidylate synthase, EC 2.1.1.45
   DUMP + 5,10-Methylenetetrahydrofolate → 7,8-Dihydrofolate + DTMP  (cytosol)
   Genes: WP_092740488.1 or WP_092745606.1

76. DTMP kinase, EC 2.7.4.9
   ATP + DTMP ⇌ ADP + DTDP  (cytosol)
   Genes: WP_092739929.1 or WP_092744956.1

77. Nucleoside-diphosphate kinase (ATP:dTDP), EC 2.7.4.6
   ATP + DTDP ⇌ ADP + DTTP  (cytosol)
   Genes: WP_092739339.1 or WP_092744288.1

78. 5'-nucleotidase (dTMP), EC 3.1.3.89
   DTMP + H2O → Phosphate + Thymidine  (cytosol)
   Genes: WP_092739814.1 or WP_092741432.1 or WP_092744292.1

79. Thymidine kinase (ATP:thymidine), EC 2.7.1.21
   ATP + Thymidine → ADP + DTMP + H+  (cytosol)
   Genes: WP_092739929.1

80. Uridylate kinase (dUMP), EC 2.7.4.9
   ATP + DUMP ⇌ ADP + DUDP  (cytosol)
   Genes: WP_092739929.1 or WP_092744668.1

81. Ribonucleoside-triphosphate reductase (ATP) (flavodoxin)
   ATP + Flavodoxin (reduced) - obsolete → DATP + H2O + Flavodoxin (oxidized) - obsolete  (cytosol)

82. DCTP deaminase, EC 3.5.4.13
   DCTP + H+ + H2O → DUTP + Ammonium  (cytosol)
   Genes: WP_092741210.1

83. Nucleoside-diphosphate kinase (ATP:CDP), EC 2.7.4.6
   ATP + CDP ⇌ ADP + CTP  (cytosol)
   Genes: WP_092739339.1 or WP_092744288.1

84. Nucleoside-triphosphatase (CTP), EC 3.6.1.5
   CTP + H2O → CDP + H+ + Phosphate  (cytosol)
   Genes: WP_092740827.1

85. Ribonucleoside-diphosphate reductase (CDP), EC 1.17.4.1
   CDP + Reduced thioredoxin → DCDP + H2O + Oxidized thioredoxin  (cytosol)
   Genes: WP_092739505.1 or WP_092744946.1 or (WP_092741750.1 and WP_092741752.1)

86. Nucleoside-diphosphate kinase (ATP:dCDP), EC 2.7.4.6
   ATP + DCDP ⇌ ADP + DCTP  (cytosol)
   Genes: WP_092739339.1 or WP_092744288.1

Genes: WP_092741432.1, WP_092744195.1, WP_092739339.1, WP_092742674.1, WP_092743059.1, WP_092743089.1, WP_092743772.1, WP_092741754.1, WP_092743323.1, WP_092742468.1, WP_092741920.1, WP_092741957.1, WP_092744102.1, WP_092743776.1, WP_092745067.1, WP_092746092.1, WP_092741210.1, WP_092741153.1, WP_092739544.1, WP_092740518.1, WP_092740819.1, WP_092740878.1, WP_092740942.1, WP_092741198.1, WP_092741746.1, WP_092742043.1, WP_092742269.1, WP_092742344.1, WP_092743032.1, WP_092743496.1, WP_092743680.1, WP_092744103.1, WP_092744866.1, WP_092745820.1, WP_092739929.1, WP_092744956.1, WP_092744370.1, WP_092741212.1, WP_092743133.1, WP_092744274.1, WP_092742312.1, WP_092742971.1, WP_092744202.1, WP_092744203.1, WP_092744288.1, WP_092743583.1, WP_092739814.1, WP_092744292.1, WP_092740827.1, WP_092741319.1, WP_092741145.1, WP_092741241.1, WP_092743277.1, WP_092740920.1, WP_092744444.1, WP_092739505.1, WP_092744946.1, WP_092741750.1, WP_092741752.1, WP_092740488.1, WP_092745606.1, WP_092744668.1, WP_092741660.1, WP_092743980.1